MapMan bin: Protein translocation > endoplasmic reticulum > co-translational insertion system > SRP (signal recognition particle) receptor complex > component SR-alpha
Species: Physcomitrium patens
Database: MapMan bin assignment (PLAZA 5.0)
Identifier: 23.3.1.2.1
Parent bin: Protein translocation > endoplasmic reticulum > co-translational insertion system > SRP (signal recognition particle) receptor complex

Genes assigned to this bin (2):
- LOC112296054 (uncharacterized LOC112296054)
- Pp3c22_18840
